Organism: Allium sativum
Source: MapMan bin assignment (PLAZA 5.0)

Oleoyl-ACP thioesterase (3):
Asa1G02761, Asa4G02446, Asa8G00117

Palmitoyl-ACP thioesterase (2):
Asa3G02504, Asa6G05080

MapMan bin: Lipid metabolism > fatty acid biosynthesis > plastidial fatty acid synthase (ptFAS) system > termination of fatty acid chains
Identifier: 5.1.4.7
Parent bin: Lipid metabolism > fatty acid biosynthesis > plastidial fatty acid synthase (ptFAS) system
Child terms with annotated genes: Lipid metabolism > fatty acid biosynthesis > plastidial fatty acid synthase (ptFAS) system > termination of fatty acid chains > oleoyl-ACP thioesterase (FATA) (3); Lipid metabolism > fatty acid biosynthesis > plastidial fatty acid synthase (ptFAS) system > termination of fatty acid chains > palmitoyl-ACP thioesterase (FATB) (2)
